Pathway: Pentose and glucuronate interconversions - Pseudodesulfovibrio aespoeensis
KEGG pathway das00040
Organism: Pseudodesulfovibrio aespoeensis (Prokaryotes > Bacteria > Thermodesulfobacteriota > Pseudodesulfovibrio)
Genes are placed on KEGG's reference pathway by orthology. The organism may not use every step.
Class: Metabolism > Carbohydrate metabolism

## Reactions
  UDP-glucose <=> UDP-glucuronate. UDP-glucose + H2O + 2 NAD+ <=> UDP-glucuronate + 2 NADH + 2 H+ (R00286, EC 1.1.1.22). Catalysed by UDPglucose 6-dehydrogenase: Daes_1737.
  D-Glucose 1-phosphate => UDP-glucose. UTP + D-Glucose 1-phosphate <=> Diphosphate + UDP-glucose (R00289, EC 2.7.7.9). Catalysed by UTP--glucose-1-phosphate uridylyltransferase: Daes_1260.
  D-Altronate => 2-Dehydro-3-deoxy-D-gluconate. D-Altronate <=> 2-Dehydro-3-deoxy-D-gluconate + H2O (R01540, EC 4.2.1.7). Catalysed by altronate dehydratase small subunit: Daes_0399; altronate dehydratase large subunit: Daes_0398.
  D-Ribulose 5-phosphate <=> D-Xylulose 5-phosphate (R01529, EC 5.1.3.1). Catalysed by ribulose-phosphate 3-epimerase: Daes_2209, Daes_2550.

## Compounds on the reference map, across all species
Pyruvate; 2-Oxoglutarate; UDP-glucose; D-Glucose 1-phosphate; Glycerone phosphate; Glycerol; UDP-glucuronate; D-Xylose; D-Glucuronate; D-Ribulose 5-phosphate; 2-Dehydro-3-deoxy-D-gluconate; D-Arabinose; D-Xylulose 5-phosphate; L-Arabinose; Glycolaldehyde; D-Ribulose; D-Xylulose; L-Xylulose; D-Galacturonate; Xylitol; 2,5-Dioxopentanoate; Pectate; Ribitol; D-Lyxose; D-Xylonate; L-Ribulose; D-Mannonate; L-Arabitol; D-Tagaturonate; 3-Dehydro-L-gulonate; Pectin; CDP-ribitol; L-Gulonate; D-Altronate; D-Fructuronate; D-Ribitol 5-phosphate; L-Ribulose 5-phosphate; L-Lyxose; D-Arabitol; D-Xylonolactone; Digalacturonate; L-Glyceraldehyde; D-Xylono-1,4-lactone; beta-D-Glucuronoside; L-Xylulose 5-phosphate; 2-Dehydro-3-deoxy-D-xylonate; 5-Dehydro-4-deoxy-D-glucuronate; (4S)-4,6-Dihydroxy-2,5-dioxohexanoate; (4R,5S)-4,5,6-Trihydroxy-2,3-dioxohexanoate; D-Glucuronate 1-phosphate; L-Xylonate; L-Lyxonate; 4-(4-Deoxy-alpha-D-gluc-4-enuronosyl)-D-galacturonate; L-Xylulose 1-phosphate; 3-Dehydro-L-gulonate 6-phosphate; L-Galactonate; 2-Dehydro-3-deoxy-L-galactonate; 3,6-Anhydro-alpha-L-galactopyranose; 3,6-Anhydro-L-galactonate; D-Ribulose 1-phosphate; 4-Deoxy-L-threo-hex-4-enopyranuronate

## Related pathways
  Glycolysis / Gluconeogenesis; Citrate cycle (TCA cycle); Pentose phosphate pathway; Galactose metabolism; Ascorbate and aldarate metabolism; Amino sugar and nucleotide sugar metabolism; Glycerolipid metabolism; Inositol phosphate metabolism; Riboflavin metabolism
